Glyoxylate and dicarboxylate metabolism in Cryocola sp 340MFSha3 1
Subsystem of AGORA2 Cryocola sp 340MFSha3 1, a genome-scale metabolic model of Cryocola sp 340MFSha3 1, version 2.01. It holds 3 reactions and 6 genes.

1. Glyoxylate synthase, reversible (GLXS), EC 2.3.3.9
   Coenzyme A + proton + L-malate ⇌ Acetyl-CoA + glyoxylate + Water  (cytosol)
   Genes: H284_RS0117655

2. Glyoxylate Oxidase (GLXO1)
   glyoxylate + Water + Nicotinamide adenine dinucleotide → 2 proton + Nicotinamide adenine dinucleotide - reduced + oxalate(2-)  (cytosol)
   Genes: H284_RS0106285 or H284_RS0103700 or H284_RS0103705 or H284_RS0103450

3. Phosphoglycolate Phosphatase (PGLYCP), EC 3.1.3.18
   2-phosphonatoglycolate(3-) + Water → glycolate + hydrogenphosphate  (cytosol)
   Genes: H284_RS0109870